Trehalose biosynthesis in Psychrobacter piechaudii

Class: Glycan biosynthesis. Proteins placed by automatic annotation (unreviewed entries).

Member: trehalose-phosphatase (EC 3.1.3.12). Genes: otsB (A1232T_00987, A0A1R4GQC1)
  alpha,alpha-trehalose 6-phosphate + H2O = alpha,alpha-trehalose + phosphate [RHEA:23420]
